Organism: Dankookia rubra. Proteins placed by automatic annotation (unreviewed entries).

Sub-pathway: formate from formaldehyde (glutathione route)
Step 1 of 3: S-(hydroxymethyl)glutathione synthase (EC 4.4.1.22). Genes: gfa (E2C06_32510, A0A4R5Q8K3)
  S-(hydroxymethyl)glutathione = glutathione + formaldehyde [RHEA:22488]

Pathway: formaldehyde degradation (one-carbon metabolism) in Dankookia rubra.
